Organism: Acinetobacter amyesii. Proteins placed by automatic annotation (unreviewed entries).

Sub-pathway: menaquinol from 1,4-dihydroxy-2-naphthoate
Step 2 of 2: demethylmenaquinone methyltransferase (EC 2.1.1.163); 2-methoxy-6-polyprenyl-1,4-benzoquinol methylase (EC 2.1.1.201). Genes: ubiE (B1202_06775, A0A1T1H492)
  a 2-demethylmenaquinol + S-adenosyl-L-methionine = a menaquinol + S-adenosyl-L-homocysteine + H(+) [RHEA:42640]
  a 2-methoxy-6-(all-trans-polyprenyl)benzene-1,4-diol + S-adenosyl-L-methionine = a 5-methoxy-2-methyl-3-(all-trans-polyprenyl)benzene-1,4-diol + S-adenosyl-L-homocysteine + H(+) [RHEA:28286]

Pathway: menaquinone biosynthesis (quinol/quinone metabolism) in Acinetobacter amyesii.
